Coagulation factor Va (Discoidin domain-containing receptor A, ddr-1, UniProt Q18163)

Organism: Caenorhabditis elegans

Function
Receptor which, together with svh-4, is involved in axon guidance to establish the tracts for the ventral and dorsal nerve cords during nervous system development (PubMed:23147028). May play a role in axon regeneration following injury in D-type motor neurons (PubMed:27984580).